Protein modification > targeting peptide maturation > endomembrane system > gamma secretase complex > component NCT
Sequoiadendron giganteum, MapMan bin assignment (PLAZA 5.0)

Identifier: 18.11.1.5.2
Parent bin: Protein modification > targeting peptide maturation > endomembrane system > gamma secretase complex

Genes assigned to this bin (1):
- SEGI_34556
